Organism: Homo sapiens
Evidence: text mining, prediction, high-throughput screens or automatic expansion of pathway diagrams; not curated as such by hand

Text-mined or predicted regulation:
NFKB1 complex induces transcription of [this gene product] [ExTRI; PMID 21889517]
NFKB1+NFKB2 complex induces transcription of [this gene product] [ExTRI; PMID 21889517]
NFKB1+REL complex induces transcription of [this gene product] [ExTRI; PMID 21889517]
NFKB1+RELA complex induces transcription of [this gene product] [ExTRI; PMID 21889517]
NFKB1+RELB complex induces transcription of [this gene product] [ExTRI; PMID 21889517]
NFKB2 complex induces transcription of [this gene product] [ExTRI; PMID 21889517]
NFKB2+REL complex induces transcription of [this gene product] [ExTRI; PMID 21889517]
NFKB2+RELA complex induces transcription of [this gene product] [ExTRI; PMID 21889517]
NFKB2+RELB complex induces transcription of [this gene product] [ExTRI; PMID 21889517]
REL complex induces transcription of [this gene product] [ExTRI; PMID 21889517]
RELA complex induces transcription of [this gene product] [ExTRI; PMID 21889517]
RELA+RELB complex induces transcription of [this gene product] [ExTRI; PMID 21889517]
RELB complex induces transcription of [this gene product] [ExTRI; PMID 21889517]
REL+RELA complex induces transcription of [this gene product] [ExTRI; PMID 21889517]
REL+RELB complex induces transcription of [this gene product] [ExTRI; PMID 21889517]
SP1 (Transcription factor Sp1) induces transcription of [this gene product] [ExTRI; PMID 22827437]
SP3 (Transcription factor Sp3) induces transcription of [this gene product] [ExTRI; PMID 22827437]
TFAP2A (Transcription factor AP-2-alpha) induces transcription of [this gene product] [ExTRI; PMID 22827437]
Transcription factors without a cited paper, each regulates transcription of [this gene product]: CEBPZ, CXXC4, ELF5 [ReMap, DoRothEA confidence D]; CTCF, E2F1, ETS1, FOS, FOXP1, STAT1, TFAP2C [PAZAR, DoRothEA confidence D]; PAX5 [ENCODE-proximal]; ZNF740 [JASPAR, ReMap, DoRothEA confidence C]
Phosphorylation at Ser9 by LATS1 [PhosphoNetworks]

Target: PPP2R1A
Identifier: P30153
Protein name: Serine/threonine-protein phosphatase 2A 65 kDa regulatory subunit A alpha isoform